One subsystem of 9823 (GEMsforTrophicLevels), a genome-scale metabolic model of Sus scrofa: 8 reactions and 8 genes.

reaction | equation | compartment | EC | gene rule | PMID
HMR_3356 | (13Z)-eicosenoyl-CoA + O2 -> H2O2 + trans,cis-2,13-eicosadienoyl-CoA | peroxisome | 1.3.3.6 | ACOX3 or ACOX1 | -
HMR_3357 | H2O + trans,cis-2,13-eicosadienoyl-CoA -> 3(S)-hydroxy-13-cis-eicosenoyl-CoA | peroxisome | 4.2.1.17 | ECI2 and HADHA and EHHADH | -
HMR_3358 | 3(S)-hydroxy-13-cis-eicosenoyl-CoA + NAD+ -> 3-oxo-13-cis-eicosenoyl-CoA + H+ + NADH | peroxisome | 1.1.1.35, 1.1.1.211 | ACAA1 and HSD17B4 and EHHADH | -
HMR_3359 | 3-oxo-13-cis-eicosenoyl-CoA + CoA -> acetyl-CoA + cis-vaccenoyl-CoA | peroxisome | 2.3.1.16 | MYO5B and ACAA1 | -
HMR_3360 | cis-vaccenoyl-CoA + O2 -> H2O2 + trans,cis-octadeca-2,11-dienoyl-CoA | peroxisome | 1.3.3.6 | ACOX3 or ACOX1 | -
HMR_3361 | H2O + trans,cis-octadeca-2,11-dienoyl-CoA -> (S)-3-hydroxy-11-cis-octadecenoyl-CoA | peroxisome | 4.2.1.17 | ECI2 and HADHA and EHHADH | -
HMR_3362 | (S)-3-hydroxy-11-cis-octadecenoyl-CoA + NAD+ -> 3-oxo-11-cis-octadecenoyl-CoA + H+ + NADH | peroxisome | 1.1.1.35, 1.1.1.211 | ACAA1 and HSD17B4 and EHHADH | -
HMR_3363 | 3-oxo-11-cis-octadecenoyl-CoA + CoA -> acetyl-CoA + palmitoleoyl-CoA | peroxisome | 2.3.1.16 | MYO5B and ACAA1 | -

Genes: ACOX3, ACOX1, ECI2, HADHA, EHHADH, ACAA1, HSD17B4, MYO5B

Subsystem: Beta oxidation of unsaturated fatty acids (n-7) (peroxisomal)